Guanine degradation in Clostridium cylindrosporum DSM 605

Class: Purine metabolism. Proteins placed by automatic annotation (unreviewed entries).

Sub-pathway: xanthine from guanine
Step 1 of 1: guanine deaminase (EC 3.5.4.3). Genes: guaD (CLCY_4c01190, A0A0J8G365)
  guanine + H2O + H(+) = xanthine + NH4(+) [RHEA:14665]

Not placed at a step:
Other members. Genes: guaD (CLCY_4c00570, A0A0J8DCV0)
